L-lysine degradation via saccharopine pathway in Hypericibacter adhaerens

Class: Amino-acid degradation. Proteins placed by automatic annotation (unreviewed entries).

Sub-pathway: glutaryl-CoA from L-lysine
Step 6 of 6: dihydrolipoyllysine-residue succinyltransferase (EC 2.3.1.61). Genes: FRZ61_47040 (A0A5J6N3Z5)
  N(6)-[(R)-dihydrolipoyl]-L-lysyl-[protein] + succinyl-CoA = N(6)-[(R)-S(8)-succinyldihydrolipoyl]-L-lysyl-[protein] + CoA [RHEA:15213]
